Organism: Pedobacter kyonggii. Proteins placed by automatic annotation (unreviewed entries).

Sub-pathway: lipid IV(A) from (3R)-3-hydroxytetradecanoyl-[acyl-carrier-protein] and UDP-N-acetyl-alpha-D-glucosamine
Step 2 of 6: UDP-3-O-acyl-N-acetylglucosamine deacetylase (EC 3.5.1.108); 3-hydroxyacyl-[acyl-carrier-protein] dehydratase (EC 4.2.1.59). Genes: lpxC (EYS08_13570, A0A4Q9HBJ5)
  a UDP-3-O-[(3R)-3-hydroxyacyl]-N-acetyl-alpha-D-glucosamine + H2O = a UDP-3-O-[(3R)-3-hydroxyacyl]-alpha-D-glucosamine + acetate [RHEA:67816]
  a (3R)-hydroxyacyl-[ACP] = a (2E)-enoyl-[ACP] + H2O [RHEA:13097]
Step 6 of 6: tetraacyldisaccharide 4'-kinase (EC 2.7.1.130). Genes: lpxK (EYS08_16480, A0A4Q9HAL4)
  a lipid A disaccharide + ATP = a lipid IVA + ADP + H(+) [RHEA:67840]

Pathway: lipid IV(A) biosynthesis (glycolipid biosynthesis) in Pedobacter kyonggii.
